One subsystem of EMBL GEMs Sphingomonas mucosissima DSM 17494, a genome-scale metabolic model of Sphingomonas mucosissima DSM 17494: 12 reactions and 9 genes.
The model file names no subsystems; reactions are grouped by the subsystem or pathway that their identifiers have in BiGG, VMH, KEGG or MetaCyc, so a group may be only a fragment of its pathway.

reaction | equation | compartment | EC | gene rule | PMID
Folate reductase | NADPH + Folate → 7,8-Dihydrofolate + NADP+ | cytosol | 1.5.1.3 | WP_088333288.1 | -
Glycolaldehyde dehydrogenase | Glycolaldehyde + H2O + NAD+ → Glycolate + 2 H+ + NADH | cytosol | 1.2.1.21 | WP_088333260.1 | -
2-amino-4-hydroxy-6-hydroxymethyldihydropteridine diphosphokinase | ATP + 2 Amino 4 hydroxy 6 hydroxymethyl 7 8 dihydropteridine → AMP + H+ + 2 Amino 4 hydroxy 6 hydroxymethyl 7 8 dihydropteridine diphosphate | cytosol | - | WP_088332082.1 | -
Dihydropteroate synthase | 4-Aminobenzoate + 2 Amino 4 hydroxy 6 hydroxymethyl 7 8 dihydropteridine diphosphate → Dihydropteroate + Diphosphate | cytosol | 2.5.1.15 | WP_088332082.1 or WP_088335433.1 | -
Methylenetetrahydrofolate dehydrogenase (NADP) | 5,10-Methylenetetrahydrofolate + NADP+ ⇌ 5,10-Methenyltetrahydrofolate + NADPH | cytosol | 1.5.1.5 | WP_088333499.1 | -
Methenyltetrahydrofolate cyclohydrolase | H2O + 5,10-Methenyltetrahydrofolate ⇌ 10-Formyltetrahydrofolate + H+ | cytosol | 3.5.4.9 | WP_088333499.1 | -
Formyltetrahydrofolate deformylase | 10-Formyltetrahydrofolate + H2O → Formate + H+ + 5,6,7,8-Tetrahydrofolate | cytosol | 3.5.1.10 | WP_088335129.1 | -
Tetrahydrofolate aminomethyltransferase | H2O + 5,10-Methenyltetrahydrofolate → 5-Formyltetrahydrofolate + H+ | cytosol | 2.1.2.10 | WP_088333892.1 | -
Aminomethyltransferase | 5-Formyltetrahydrofolate + H+ → H2O + 5,10-Methenyltetrahydrofolate | cytosol | 2.1.2.10 | WP_088334642.1 | -
5-Formyltetrahydrofolate | 5-Formyltetrahydrofolate + L-Glutamate + H+ → 5,6,7,8-Tetrahydrofolate + N-Formyl-L-glutamate | cytosol | 2.1.2.5 | - | -
5,10-methylenetetrahydrofolate reductase (NADH) | 2 H+ + 5,10-Methylenetetrahydrofolate + NADH → 5-Methyltetrahydrofolate + NAD+ | cytosol | 1.5.1.20 | WP_088333350.1 | -
5,10-methylenetetrahydrofolate reductase (NADH) | H+ + 5,10-Methylenetetrahydrofolate + NADH → 5-Methyltetrahydrofolate + NAD+ | cytosol | 1.5.1.20 | WP_088333350.1 | -

Subsystem: Folate Metabolism